Nitrogen metabolism - Rhizobium esperanzae
KEGG pathway rez00910
Organism: Rhizobium esperanzae (Prokaryotes > Bacteria > Alphaproteobacteria > Rhizobium)
Projected from a reference pathway through KEGG orthologs, so not all of it need apply to this organism.
Class: Metabolism > Energy metabolism

[Assimilatory nitrate reduction, nitrate => ammonia (module M00531, complete in this genome)]
1. Nitrate <=> Nitrite. Nitrite + Acceptor + H2O <=> Nitrate + Reduced acceptor (R00798, EC 1.7.99.-). Catalysed by assimilatory nitrate reductase catalytic subunit: nasA (AMJ99_CH01908).
2. Nitrite => Ammonia. Ammonia + 3 NAD+ + 2 H2O <=> Nitrite + 3 NADH + 3 H+ (R00787, EC 1.7.1.4). Catalysed by nitrite reductase [NAD(P)H] small subunit: nirD (AMJ99_CH01909); nitrite reductase [NAD(P)H] large subunit: nirB (AMJ99_CH01910). Alternatively: Ammonia + 3 NADP+ + 2 H2O <=> Nitrite + 3 NADPH + 3 H+ (R00789, EC 1.7.1.4). Catalysed by nitrite reductase [NAD(P)H] small subunit: nirD; nitrite reductase [NAD(P)H] large subunit: nirB.

[Denitrification, nitrate => nitrogen (module M00529, partly present)]
1. Nitrate <=> Nitrite. Reaction R00798 (nasA), as in step 1 of module M00531.
2. Nitrite => Nitric oxide. Nitric oxide + H2O + Ferricytochrome c <=> Nitrite + Ferrocytochrome c + H+ (R00783, EC 1.7.2.1). Catalysed by nitrite reductase (NO-forming): nirK (AMJ99_PA00153). Alternatively: Nitric oxide + H2O + Oxidized azurin <=> Nitrite + Reduced azurin + H+ (R00785, EC 1.7.2.1). Catalysed by nitrite reductase (NO-forming): nirK.
3. Nitric oxide => Nitrous oxide. 2 Nitric oxide + 2 Ferrocytochrome c + 2 H+ <=> Nitrous oxide + 2 Ferricytochrome c + H2O (R00294, EC 1.7.2.5). Catalysed by nitric oxide reductase subunit C: norC (AMJ99_PA00143); nitric oxide reductase subunit B: norB (AMJ99_PA00144).
4. Nitrous oxide => Nitrogen. Reaction R02804. No gene is listed for this step.

[Further reactions]
- Nitrogen => Ammonia. 16 ATP + Nitrogen + 8 Reduced ferredoxin + 8 H+ + 16 H2O <=> 16 Orthophosphate + 16 ADP + 8 Oxidized ferredoxin + 2 Ammonia + Hydrogen (R05185, EC 1.18.6.1). Catalysed by nitrogenase molybdenum-iron protein alpha chain: nifD-1 (AMJ99_PB00256), nifD-2 (AMJ99_PB00350); nitrogenase iron protein NifH: nifH-1 (AMJ99_PB00257), nifH-2 (AMJ99_PB00306), nifH-3 (AMJ99_PB00351); nitrogenase molybdenum-iron protein beta chain: nifK-1 (AMJ99_PB00255), nifK-2 (AMJ99_PB00349).
- Ammonia => L-Glutamine. ATP + L-Glutamate + Ammonia <=> ADP + Orthophosphate + L-Glutamine (R00253, EC 6.3.1.2). Catalysed by glutamine synthetase: glnA (AMJ99_CH02232), AMJ99_CH00745, AMJ99_CH01432, AMJ99_CH03054, glnII (AMJ99_CH03310).
- L-Glutamate <=> Ammonia. L-Glutamate + NAD+ + H2O <=> 2-Oxoglutarate + Ammonia + NADH + H+ (R00243, EC 1.4.1.2). Catalysed by glutamate dehydrogenase: gdhB (AMJ99_CH04389).
- L-Glutamate <=> Ammonia. L-Glutamate + NADP+ + H2O <=> 2-Oxoglutarate + Ammonia + NADPH + H+ (R00248, EC 1.4.1.13). Catalysed by glutamate synthase (NADPH) large chain: gltB (AMJ99_CH03843); glutamate synthase (NADPH) small chain: gltD (AMJ99_CH03842).
- L-Glutamine => L-Glutamate. 2 L-Glutamate + NADP+ <=> L-Glutamine + 2-Oxoglutarate + NADPH + H+ (R00114, EC 1.4.1.13). Catalysed by glutamate synthase (NADPH) large chain: gltB; glutamate synthase (NADPH) small chain: gltD.
- CO2 => HCO3-. HCO3- + H+ <=> CO2 + H2O (R10092, EC 4.2.1.1). Catalysed by carbonic anhydrase: AMJ99_PB00245, AMJ99_CH04386, cynT (AMJ99_CH01165).
- 2-Nitropropane => Nitrite. Ethylnitronate + Oxygen + Reduced FMN <=> Acetaldehyde + Nitrite + FMN + H2O (R00025, EC 1.13.12.16). Catalysed by nitronate monooxygenase: AMJ99_CH00517.

[Other genes on the map]
- AMJ99_CH01911: nitrate/nitrite ABC transporter permease NarK-like protein [K02575]
- nrtA (AMJ99_PD00530): nitrate ABC transporter substrate-binding protein NrtA [K15576]
- nrtB (AMJ99_PD00531): nitrate ABC transporter permease protein NrtB [K15577]
- nrtCD (AMJ99_PD00532): nitrate ABC transporter ATP-binding protein NrtCD [K15578; EC 7.3.2.4]

[Modules complete in this genome]
- Assimilatory nitrate reduction, nitrate => ammonia (M00531)
- Nitrogen fixation, nitrogen => ammonia (M00175)
